Organism: Veronia nyctiphanis. Proteins placed by automatic annotation (unreviewed entries).

Sub-pathway: IMP from 5-formamido-1-(5-phospho-D-ribosyl)imidazole-4-carboxamide
Step 1 of 1: IMP cyclohydrolase (EC 3.5.4.10); phosphoribosylaminoimidazolecarboxamide formyltransferase (EC 2.1.2.3). Genes: purH (CS022_16170, A0A4Q0YN56)
  IMP + H2O = 5-formamido-1-(5-phospho-D-ribosyl)imidazole-4-carboxamide [RHEA:18445]
  (6R)-10-formyltetrahydrofolate + 5-amino-1-(5-phospho-beta-D-ribosyl)imidazole-4-carboxamide = 5-formamido-1-(5-phospho-D-ribosyl)imidazole-4-carboxamide + (6S)-5,6,7,8-tetrahydrofolate [RHEA:22192]

Sub-pathway: N(1)-(5-phospho-D-ribosyl)glycinamide from 5-phospho-alpha-D-ribose 1-diphosphate
Step 1 of 2: amidophosphoribosyltransferase (EC 2.4.2.14). Genes: purF (CS022_12965, A0A4V1LSV1)
  5-phospho-beta-D-ribosylamine + L-glutamate + diphosphate = 5-phospho-alpha-D-ribose 1-diphosphate + L-glutamine + H2O [RHEA:14905]

Sub-pathway: N(2)-formyl-N(1)-(5-phospho-D-ribosyl)glycinamide from N(1)-(5-phospho-D-ribosyl)glycinamide (10-formyl THF route)
Step 1 of 1: phosphoribosylglycinamide formyltransferase 1 (EC 2.1.2.2). Genes: purN (CS022_21025, A0A4Q0YQP5)
  N(1)-(5-phospho-beta-D-ribosyl)glycinamide + (6R)-10-formyltetrahydrofolate = N(2)-formyl-N(1)-(5-phospho-beta-D-ribosyl)glycinamide + (6S)-5,6,7,8-tetrahydrofolate + H(+) [RHEA:15053]

Sub-pathway: 5-amino-1-(5-phospho-D-ribosyl)imidazole from N(2)-formyl-N(1)-(5-phospho-D-ribosyl)glycinamide
Step 1 of 2: phosphoribosylformylglycinamidine synthase (EC 6.3.5.3). Genes: purL (CS022_11455, A0A4Q0YPX2)
  N(2)-formyl-N(1)-(5-phospho-beta-D-ribosyl)glycinamide + L-glutamine + ATP + H2O = 2-formamido-N(1)-(5-O-phospho-beta-D-ribosyl)acetamidine + L-glutamate + ADP + phosphate + H(+) [RHEA:17129]

Sub-pathway: 5-amino-1-(5-phospho-D-ribosyl)imidazole-4-carboxylate from 5-amino-1-(5-phospho-D-ribosyl)imidazole (N5-CAIR route)
Step 1 of 2: 5-(carboxyamino)imidazole ribonucleotide synthase (EC 6.3.4.18). Genes: purK (CS022_17225, A0A4Q0YNX4)
  5-amino-1-(5-phospho-beta-D-ribosyl)imidazole + hydrogencarbonate + ATP = 5-carboxyamino-1-(5-phospho-D-ribosyl)imidazole + ADP + phosphate + 2 H(+) [RHEA:19317]
Step 2 of 2: 5-(carboxyamino)imidazole ribonucleotide mutase (EC 5.4.99.18). Genes: purE (CS022_17220, A0A4Q0YQ66)
  5-carboxyamino-1-(5-phospho-D-ribosyl)imidazole + H(+) = 5-amino-1-(5-phospho-D-ribosyl)imidazole-4-carboxylate [RHEA:13193]

Sub-pathway: 5-amino-1-(5-phospho-D-ribosyl)imidazole-4-carboxamide from 5-amino-1-(5-phospho-D-ribosyl)imidazole-4-carboxylate
Step 1 of 2: phosphoribosylaminoimidazolesuccinocarboxamide synthase (EC 6.3.2.6). Genes: purC (CS022_20950, A0A4Q0YQN8)
  5-amino-1-(5-phospho-D-ribosyl)imidazole-4-carboxylate + L-aspartate + ATP = (2S)-2-[5-amino-1-(5-phospho-beta-D-ribosyl)imidazole-4-carboxamido]succinate + ADP + phosphate + 2 H(+) [RHEA:22628]

Sub-pathway: formate from 10-formyl-5,6,7,8-tetrahydrofolate
Step 1 of 1: formyltetrahydrofolate deformylase (EC 3.5.1.10). Genes: purU (CS022_23220, A0A4Q0YIB8)
  (6R)-10-formyltetrahydrofolate + H2O = (6S)-5,6,7,8-tetrahydrofolate + formate + H(+) [RHEA:19833]

Pathway: IMP biosynthesis via de novo pathway (purine metabolism) in Veronia nyctiphanis.
